# Protein modification > phosphorylation > TKL protein kinase superfamily > protein kinase (LRR-V)

Organism: Gossypium hirsutum
Source: MapMan bin assignment (PLAZA 5.0)

Genes assigned to this bin (20):
Gohir.A03G158900 Gohir.A05G116016 Gohir.A05G142300 Gohir.A06G113500 Gohir.A06G142200 Gohir.A06G150700 Gohir.A09G126900 Gohir.A10G011100 Gohir.A10G022600 Gohir.A10G049900 Gohir.D02G182000 Gohir.D05G116500 Gohir.D05G144600 Gohir.D06G117800 Gohir.D06G148100 Gohir.D06G156900 Gohir.D09G123280 Gohir.D10G010700 Gohir.D10G023400 Gohir.D10G050500

Identifier: 18.4.1.5
Parent bin: Protein modification > phosphorylation > TKL protein kinase superfamily
